A KEGG organism pathway
Organism: Methanolobus psychrophilus (Prokaryotes > Archaea > Methanobacteriota > Methanolobus)
Genes are placed on KEGG's reference pathway by orthology. The organism may not use every step.

Reaction sequence 1:
1. D-Fructose 6-phosphate <=> D-Mannose 6-phosphate. D-Mannose 6-phosphate <=> D-Fructose 6-phosphate (R00772, EC 5.3.1.8). Catalysed by mannose-1-phosphate guanylyltransferase / mannose-6-phosphate isomerase: Mpsy_2376.
2. D-Mannose 6-phosphate <=> D-Mannose 1-phosphate (R01818, EC 5.4.2.8). Catalysed by phosphomannomutase / phosphoglucomutase: Mpsy_2076.
3. D-Mannose 1-phosphate => GDP-mannose. GTP + D-Mannose 1-phosphate <=> Diphosphate + GDP-mannose (R00885, EC 2.7.7.13). Catalysed by mannose-1-phosphate guanylyltransferase: Mpsy_2827; mannose-1-phosphate guanylyltransferase / mannose-6-phosphate isomerase: Mpsy_2376.

Further reactions:
* GDP-mannose => GDP-4-dehydro-6-deoxy-D-mannose. GDP-mannose <=> GDP-4-dehydro-6-deoxy-D-mannose + H2O (R00888, EC 4.2.1.47). Catalysed by GDPmannose 4,6-dehydratase: Mpsy_2369, Mpsy_2373.
* D-Fructose => D-Fructose 6-phosphate. ATP + D-Fructose <=> ADP + D-Fructose 6-phosphate (R00760, EC 2.7.1.4). Catalysed by fructokinase: Mpsy_2019.
* D-Fructose 6-phosphate => D-Fructose 1,6-bisphosphate. ATP + D-Fructose 6-phosphate <=> ADP + D-Fructose 1,6-bisphosphate (R00756, EC 2.7.1.11). Catalysed by 6-phosphofructokinase 2: Mpsy_0697.
* D-Fructose 1,6-bisphosphate => D-Fructose 6-phosphate. D-Fructose 1,6-bisphosphate + H2O <=> D-Fructose 6-phosphate + Orthophosphate (R00762, EC 3.1.3.11). Catalysed by fructose-1,6-bisphosphatase II: Mpsy_1189.
* D-Fructose 1,6-bisphosphate <=> D-Glyceraldehyde 3-phosphate. D-Fructose 1,6-bisphosphate <=> Glycerone phosphate + D-Glyceraldehyde 3-phosphate (R01068, EC 4.1.2.13). Catalysed by fructose-bisphosphate aldolase / 6-deoxy-5-ketofructose 1-phosphate synthase: Mpsy_1203; fructose-bisphosphate aldolase / 2-amino-3,7-dideoxy-D-threo-hept-6-ulosonate synthase: Mpsy_1418, Mpsy_1446.
* D-Glyceraldehyde 3-phosphate <=> Glycerone phosphate (R01015, EC 5.3.1.1). Catalysed by triosephosphate isomerase (TIM): Mpsy_1424.
* D-Fructose 1-phosphate <=> Glycerone phosphate + D-Glyceraldehyde (R02568, EC 4.1.2.13). Catalysed by fructose-bisphosphate aldolase / 6-deoxy-5-ketofructose 1-phosphate synthase: Mpsy_1203; fructose-bisphosphate aldolase / 2-amino-3,7-dideoxy-D-threo-hept-6-ulosonate synthase: Mpsy_1418, Mpsy_1446.
* 2-(alpha-D-Mannosyl)-3-phosphoglycerate => 2-O-(alpha-D-Mannosyl)-D-glycerate. 2-(alpha-D-Mannosyl)-3-phosphoglycerate + H2O <=> 2-O-(alpha-D-Mannosyl)-D-glycerate + Orthophosphate (R05790, EC 3.1.3.70). Catalysed by mannosyl-3-phosphoglycerate phosphatase: Mpsy_2703.
* L-Fuculose 1-phosphate => (S)-Lactaldehyde + Glycerone phosphate. L-Fuculose 1-phosphate <=> Glycerone phosphate + (S)-Lactaldehyde (R02262, EC 4.1.2.17). Catalysed by L-fuculose-phosphate aldolase: Mpsy_2317.

Name of this pathway: Fructose and mannose metabolism - Methanolobus psychrophilus
KEGG pathway mpy00051
Class: Metabolism > Carbohydrate metabolism

Modules complete in this genome:
* GDP-Man biosynthesis, Fru-6P => GDP-Man (M01000)
